AGORA2 Lascolabacillus massiliensis DSM 100190: Pentose phosphate pathway
Organism: Lascolabacillus massiliensis DSM 100190
16 reactions and 17 genes.
Reactions are grouped by the subsystem they have in other AGORA2 strains.

1. 2-Deoxy-D-ribose-5-phosphate acetaldehyde-lyase (DRPAr), EC 4.1.2.4
   2-deoxy-D-ribose 5-phosphate(2-) ⇌ Acetaldehyde + Glyceraldehyde 3-phosphate  (cytoplasm)
   Genes: BN1354_RS10430

2. 2-dehydro-3-deoxy-D-gluconate-6-phosphate (EDA_R), EC 4.1.2.14
   2-Dehydro-3-deoxy-D-gluconate 6-phosphate ⇌ Glyceraldehyde 3-phosphate + Pyruvate  (cytoplasm)
   Genes: BN1354_RS09930

3. Transketolase (TKT1), EC 2.2.1.1
   alpha-D-Ribose 5-phosphate + D-xylulose 5-phosphate(2-) ⇌ Glyceraldehyde 3-phosphate + Sedoheptulose 7-phosphate  (cytoplasm)
   Genes: BN1354_RS02540

4. Transketolase (TKT2), EC 2.2.1.1
   D-Erythrose 4-phosphate + D-xylulose 5-phosphate(2-) ⇌ D-Fructose 6-phosphate + Glyceraldehyde 3-phosphate  (cytoplasm)
   Genes: BN1354_RS02540

5. ATPSedoheptulose 7-phosphate 1-phosphotransferase (PFK_3), EC 2.7.1.11
   ATP + Sedoheptulose 7-phosphate → ADP + H+ + Sedoheptulose 1,7-bisphosphate  (cytoplasm)
   Genes: BN1354_RS01650 or BN1354_RS11110

6. Sedoheptulose 1,7-bisphosphate D-glyceraldehyde-3-phosphate-lyase (FBA3), EC 4.1.2.13
   Sedoheptulose 1,7-bisphosphate ⇌ Dihydroxyacetone phosphate + D-Erythrose 4-phosphate  (cytoplasm)
   Genes: BN1354_RS04080

7. D-Glucono-1,5-lactone lactonohydrolase (G15LACH), EC 3.1.1.17
   Gluconolactone + H2O ⇌ D-gluconate + H+  (cytoplasm)
   Genes: BN1354_RS00415 or BN1354_RS10680 or BN1354_RS10670

8. Glucose 6-Phosphate Dehydrogenase (G6PDH2r), EC 1.1.1.363, 1.1.1.49
   D-Glucose 6-phosphate + NADP+ ⇌ 6-phospho-D-glucono-1,5-lactone + H+ + NADPH  (cytoplasm)
   Genes: BN1354_RS08560

9. 6-Phosphogluconolactonase (PGL), EC 3.1.1.31
   6-phospho-D-glucono-1,5-lactone + H2O → 6-Phospho-D-gluconate + H+  (cytoplasm)
   Genes: BN1354_RS08565 or BN1354_RS03220

10. Phosphogluconate Dehydrogenase (GND), EC 1.1.1.351, 1.1.1.44
   6-Phospho-D-gluconate + NADP+ → CO2 + NADPH + D-ribulose 5-phosphate(2-)  (cytoplasm)
   Genes: BN1354_RS09885 or BN1354_RS09885

11. Ribulose 5-Phosphate 3-Epimerase (RPE), EC 5.1.3.1
   D-ribulose 5-phosphate(2-) ⇌ D-xylulose 5-phosphate(2-)  (cytoplasm)
   Genes: BN1354_RS09250

12. Ribose-5-Phosphate Isomerase (RPI), EC 5.3.1.6
   alpha-D-Ribose 5-phosphate ⇌ D-ribulose 5-phosphate(2-)  (cytoplasm)
   Genes: BN1354_RS02545

13. phosphogluconate dehydrogenase, NAD-dependent (GND2)
   6-Phospho-D-gluconate + NAD+ → CO2 + NADH + D-ribulose 5-phosphate(2-)  (cytoplasm)
   Genes: BN1354_RS09885

14. Phosphoribosylpyrophosphate Synthetase (PRPPS), EC 2.7.6.1
   ATP + alpha-D-Ribose 5-phosphate ⇌ AMP + H+ + 5-Phospho-alpha-D-ribose 1-diphosphate  (cytoplasm)
   Genes: BN1354_RS04355

15. D-Ribulokinase (RBK_D), EC 2.7.1.47
   ATP + D-ribulose → ADP + H+ + D-ribulose 5-phosphate(2-)  (cytoplasm)
   Genes: BN1354_RS10390

16. L-ribulokinase (L-ribulose) (RBK_L1), EC 2.7.1.16
   ATP + L-Ribulose → ADP + H+ + L-Ribulose 5-phosphate  (cytoplasm)
   Genes: BN1354_RS10390